A KEGG organism pathway
Organism: Phreatobacter stygius (Prokaryotes > Bacteria > Alphaproteobacteria > Phreatobacter)
Derived from the reference map by orthology, which does not show that the pathway is active here.

## Reactions
* L-Tyrosine => L-Tyrosyl-tRNA(Tyr). ATP + L-Tyrosine + tRNA(Tyr) <=> AMP + Diphosphate + L-Tyrosyl-tRNA(Tyr) (R02918, EC 6.1.1.1). Catalysed by tyrosyl-tRNA synthetase: E8M01_27855.
* L-Alanine => L-Alanyl-tRNA. ATP + L-Alanine + tRNA(Ala) <=> AMP + Diphosphate + L-Alanyl-tRNA (R03038, EC 6.1.1.7). Catalysed by alanyl-tRNA synthetase: alaS (E8M01_00735).
* L-Arginine => L-Arginyl-tRNA(Arg). ATP + L-Arginine + tRNA(Arg) <=> AMP + Diphosphate + L-Arginyl-tRNA(Arg) (R03646, EC 6.1.1.19). Catalysed by arginyl-tRNA synthetase: E8M01_33925.
* L-Asparaginyl-tRNA(Asn) => L-Aspartyl-tRNA(Asn). L-Asparaginyl-tRNA(Asn) + L-Glutamate + Orthophosphate + ADP <=> L-Aspartyl-tRNA(Asn) + L-Glutamine + ATP + H2O (R04212, EC 6.3.5.6). Catalysed by aspartyl-tRNA(Asn)/glutamyl-tRNA(Gln) amidotransferase subunit A: gatA (E8M01_00195), E8M01_02525, E8M01_06705, E8M01_21500, E8M01_27950, E8M01_28160, E8M01_28165, E8M01_30750, E8M01_31250, E8M01_32000, E8M01_34660; aspartyl-tRNA(Asn)/glutamyl-tRNA(Gln) amidotransferase subunit B: gatB (E8M01_00170); aspartyl-tRNA(Asn)/glutamyl-tRNA(Gln) amidotransferase subunit C: gatC (E8M01_00200).
* L-Cysteine => L-Cysteinyl-tRNA(Cys). ATP + L-Cysteine + tRNA(Cys) <=> AMP + Diphosphate + L-Cysteinyl-tRNA(Cys) (R03650, EC 6.1.1.16). Catalysed by cysteinyl-tRNA synthetase: E8M01_27010.
* Glutaminyl-tRNA => L-Glutamyl-tRNA(Gln). Glutaminyl-tRNA + L-Glutamate + Orthophosphate + ADP <=> L-Glutamyl-tRNA(Gln) + L-Glutamine + ATP + H2O (R03905, EC 6.3.5.7). Catalysed by aspartyl-tRNA(Asn)/glutamyl-tRNA(Gln) amidotransferase subunit A: gatA, E8M01_02525, E8M01_06705, E8M01_21500, E8M01_27950, E8M01_28160, E8M01_28165, E8M01_30750, E8M01_31250, E8M01_32000, E8M01_34660; aspartyl-tRNA(Asn)/glutamyl-tRNA(Gln) amidotransferase subunit B: gatB; aspartyl-tRNA(Asn)/glutamyl-tRNA(Gln) amidotransferase subunit C: gatC.
* Glycine => Glycyl-tRNA(Gly). ATP + Glycine + tRNA(Gly) <=> AMP + Diphosphate + Glycyl-tRNA(Gly) (R03654, EC 6.1.1.14). Catalysed by glycyl-tRNA synthetase alpha chain: E8M01_02910; glycyl-tRNA synthetase beta chain: E8M01_02925.
* L-Histidine => L-Histidyl-tRNA(His). ATP + L-Histidine + tRNA(His) <=> AMP + Diphosphate + L-Histidyl-tRNA(His) (R03655, EC 6.1.1.21). Catalysed by histidyl-tRNA synthetase: E8M01_16145.
* L-Isoleucine => L-Isoleucyl-tRNA(Ile). ATP + L-Isoleucine + tRNA(Ile) <=> AMP + Diphosphate + L-Isoleucyl-tRNA(Ile) (R03656, EC 6.1.1.5). Catalysed by isoleucyl-tRNA synthetase: E8M01_21790.
* L-Leucine => L-Leucyl-tRNA. ATP + L-Leucine + tRNA(Leu) <=> AMP + Diphosphate + L-Leucyl-tRNA (R03657, EC 6.1.1.4). Catalysed by leucyl-tRNA synthetase: E8M01_12210.
* L-Lysine => L-Lysyl-tRNA. ATP + L-Lysine + tRNA(Lys) <=> AMP + Diphosphate + L-Lysyl-tRNA (R03658, EC 6.1.1.6). Catalysed by lysyl-tRNA synthetase, class I: E8M01_15455.
* L-Methionine => L-Methionyl-tRNA. ATP + L-Methionine + tRNA(Met) <=> AMP + Diphosphate + L-Methionyl-tRNA (R03659, EC 6.1.1.10). Catalysed by methionyl-tRNA synthetase: E8M01_25800, E8M01_31215.
* L-Methionyl-tRNA + 10-Formyltetrahydrofolate <=> Tetrahydrofolate + N-Formylmethionyl-tRNA (R03940, EC 2.1.2.9). Catalysed by methionyl-tRNA formyltransferase: E8M01_13750.
* L-Phenylalanine => L-Phenylalanyl-tRNA(Phe). ATP + L-Phenylalanine + tRNA(Phe) <=> AMP + Diphosphate + L-Phenylalanyl-tRNA(Phe) (R03660, EC 6.1.1.20). Catalysed by phenylalanyl-tRNA synthetase alpha chain: pheS (E8M01_09035); phenylalanyl-tRNA synthetase beta chain: E8M01_09025.
* L-Proline => L-Prolyl-tRNA(Pro). ATP + L-Proline + tRNA(Pro) <=> AMP + Diphosphate + L-Prolyl-tRNA(Pro) (R03661, EC 6.1.1.15). Catalysed by prolyl-tRNA synthetase: E8M01_32950.
* L-Serine => L-Seryl-tRNA(Ser). ATP + L-Serine + tRNA(Ser) <=> AMP + Diphosphate + L-Seryl-tRNA(Ser) (R03662, EC 6.1.1.11). Catalysed by seryl-tRNA synthetase: serS (E8M01_33640).
* L-Threonine => L-Threonyl-tRNA(Thr). ATP + L-Threonine + tRNA(Thr) <=> AMP + Diphosphate + L-Threonyl-tRNA(Thr) (R03663, EC 6.1.1.3). Catalysed by threonyl-tRNA synthetase: thrS (E8M01_30110).
* L-Tryptophan => L-Tryptophanyl-tRNA(Trp). ATP + L-Tryptophan + tRNA(Trp) <=> AMP + Diphosphate + L-Tryptophanyl-tRNA(Trp) (R03664, EC 6.1.1.2). Catalysed by tryptophanyl-tRNA synthetase: trpS (E8M01_13305).
* L-Valine => L-Valyl-tRNA(Val). ATP + L-Valine + tRNA(Val) <=> AMP + Diphosphate + L-Valyl-tRNA(Val) (R03665, EC 6.1.1.9). Catalysed by valyl-tRNA synthetase: E8M01_33980.
* L-Aspartate => L-Aspartyl-tRNA(Asp). tRNA(Asp) + L-Aspartate + ATP <=> L-Aspartyl-tRNA(Asp) + Diphosphate + AMP (R05577, EC 6.1.1.12). Catalysed by aspartyl-tRNA synthetase: aspS (E8M01_00065), aspS (E8M01_34820).
* L-Glutamate => L-Glutamyl-tRNA(Glu). tRNA(Glu) + L-Glutamate + ATP <=> L-Glutamyl-tRNA(Glu) + Diphosphate + AMP (R05578, EC 6.1.1.17). Catalysed by glutamyl-tRNA synthetase: E8M01_31855.
* L-Serine => L-Seryl-tRNA(Sec). ATP + L-Serine + tRNA(Sec) <=> AMP + Diphosphate + L-Seryl-tRNA(Sec) (R08218, EC 6.1.1.11). Catalysed by seryl-tRNA synthetase: serS.

## Other genes on the map
* E8M01_34020: tRNA-Asn [K14220]
* E8M01_33060: tRNA-Asp [K14221]
* E8M01_04705: tRNA-Glu [K14224]
* E8M01_30480: tRNA-Lys [K14229]

Name of this pathway: Aminoacyl-tRNA biosynthesis - Phreatobacter stygius
KEGG pathway pstg00970
Class: Genetic Information Processing > Translation
